Alpha-ribazole biosynthesis in Deinococcus xianganensis

Class: Nucleoside biosynthesis. Proteins placed by automatic annotation (unreviewed entries).

Sub-pathway: alpha-ribazole from 5,6-dimethylbenzimidazole
Step 1 of 2: nicotinate-nucleotide--dimethylbenzimidazole phosphoribosyltransferase (EC 2.4.2.21). Genes: cobT (GLX28_01605, A0A6I4YEM6)
  5,6-dimethylbenzimidazole + nicotinate beta-D-ribonucleotide = alpha-ribazole 5'-phosphate + nicotinate + H(+) [RHEA:11196]
